Lipids in Paeniglutamicibacter gangotriensis Lz1y
Subsystem of EMBL GEMs Paeniglutamicibacter gangotriensis Lz1y, a genome-scale metabolic model of Paeniglutamicibacter gangotriensis Lz1y. It holds 6 reactions and 6 genes.
The model file names no subsystems; reactions are grouped by the subsystem or pathway that their identifiers have in BiGG, VMH, KEGG or MetaCyc, so a group may be only a fragment of its pathway.

- Acetyl-CoA + Decanoyl CoA <-> 3-Oxododecanoyl-CoA + Coenzyme A in the cytosol. Acetyl CoA C acyltransferase  decanoyl CoA (EC 2.3.1.16), encoded by WP_007269440.1.
- Acetyl-CoA + Dodecanoyl CoA n C120CoA <-> 3-Oxotetradecanoyl-CoA + Coenzyme A in the cytosol. Acetyl CoA C acyltransferase  dodecanoyl CoA, encoded by WP_007269440.1.
- O2 + 2 2-Methylbutanoyl-CoA -> 2 H2O + 2 Trans-2-Methylbut-2-enoyl-CoA in the cytosol. Acyl CoA dehydrogenase  2 methylbutnoyl CoA (EC 1.3.99.2), encoded by WP_007270397.1 or WP_007272867.1.
- Nicotinamide adenine dinucleotide + Decanoyl CoA <-> Trans-Dec-2-enoyl-CoA + H+ + Nicotinamide adenine dinucleotide - reduced in the cytosol. Acyl CoA dehydrogenase  decanoyl CoA (EC 1.1.1, 1.3.99.3), encoded by WP_007270397.1 or WP_007271256.1.
- Nicotinamide adenine dinucleotide + Dodecanoyl CoA n C120CoA <-> H+ + Nicotinamide adenine dinucleotide - reduced + Trans Dodec 2 enoyl CoA in the cytosol. Acyl CoA dehydrogenase  dodecanoyl CoA, encoded by WP_007270397.1 or WP_007271256.1.
- Acetyl-CoA + 17 H+ + 6 Malonyl-CoA + 12 Nicotinamide adenine dinucleotide phosphate - reduced -> 6 CO2 + 7 Coenzyme A + 5 H2O + 12 Nicotinamide adenine dinucleotide phosphate + Tetradecanoate (n-C14:0) in the cytosol. B-ketoacyl synthetase (n-C14:0) (EC 2.3.1.41), encoded by WP_007271482.1 and WP_007273154.1.